Organism: Selaginella moellendorffii
Source: PlantRegMap
Method: promoter scan with the factor's binding motif, no further support

Genes with the motif in their promoter (503):
100166, 10032, 100459, 100702, 100921, 101399, 101823, 102480, 103272, 103411, 106224, 107356, 107444, 107743, 108836, 109424, 110201, 111428, 111477, 111571, 111621, 111745, 111765, 112065, 112098,
112125, 112690, 114371, 115497, 115745, 115895, 117255, 118425, 118626, 118690, 118740, 119745, 121154, 121384, 121516, 123499, 123915, 123974, 124083, 125024, 125729, 125997, 126194, 127096, 127584,
128137, 129166, 129262, 130246, 131092, 13111, 131182, 132835, 134279, 134452, 136870, 138230, 138958, 139631, 142359, 142471, 142656, 145899, 146394, 147110, 147927, 149205, 149298, 153129, 154179,
155063, 15619, 163532, 163663, 165365, 165421, 165998, 166966, 167346, 167760, 167765, 167775, 167920, 168022, 170005, 170162, 170180, 171005, 171028, 172788, 173486, 174566, 174928, 18018, 182522,
183048, 183082, 18365, 183651, 185127, 186767, 19035, 19280, 19307, 20623, 22039, 227280, 227294, 227659, 228959, 229315, 23058, 230748, 231064, 231541, 232141, 23264, 234665, 235037, 235078,
236819, 25564, 25849, 26454, 26582, 26704, 268211, 268490, 268551, 268628, 268636, 269483, 269807, 270550, 270846, 270951, 270966, 271537, 271998, 272117, 27935, 28501, 28626, 28702, 30433,
30650, 33390, 36139, 36388, 36529, 36842, 37829, 38168, 39013, 39284, 39384, 402231, 402398, 402399, 402675, 402828, 403194, 403268, 403297, 403391, 403675, 403740, 403984, 404034, 404061,
404120, 404181, 404242, 404385, 404409, 404503, 404559, 404561, 404562, 404603, 404768, 404769, 404965, 405024, 405025, 405212, 405277, 405350, 405550, 405671, 405981, 406315, 406357, 406430, 406925,
406992, 407038, 407069, 407097, 407210, 407337, 407400, 407470, 407650, 407651, 407686, 407808, 407816, 407940, 408475, 408746, 408755, 408862, 408886, 409072, 409104, 409165, 409247, 409342, 409370,
409744, 409838, 409996, 409997, 410288, 410602, 410672, 410860, 410940, 410951, 410984, 411138, 411498, 411677, 412375, 412436, 412702, 412726, 412812, 412943, 413139, 413153, 413160, 413178, 413500,
413671, 413675, 413735, 413823, 413909, 413953, 413954, 414240, 415062, 415268, 415315, 415441, 415650, 415651, 415694, 416212, 416255, 416272, 416306, 416845, 416971, 417213, 417335, 417759, 417940,
418160, 418179, 418200, 418407, 418648, 418650, 418663, 418746, 418770, 418853, 419062, 419177, 419178, 419451, 419608, 419667, 419764, 419963, 420004, 420109, 420429, 420495, 420643, 420737, 420792,
420794, 420798, 421130, 421222, 421384, 421490, 421491, 421525, 421582, 421677, 422030, 422040, 422124, 422341, 422394, 423313, 423324, 423325, 423588, 424759, 424996, 425342, 425367, 425439, 425478,
425548, 425551, 425614, 426245, 426394, 426398, 426620, 426862, 426884, 426957, 427260, 427365, 427463, 427570, 427617, 427753, 427814, 428018, 428268, 428270, 428273, 428635, 429171, 429173, 429174,
4297, 429765, 430175, 430325, 430361, 430534, 430614, 430671, 430930, 430940, 431095, 431230, 431647, 431809, 431844, 431857, 431869, 431872, 431962, 431990, 432093, 432132, 432178, 432231, 432253,
432329, 432407, 432603, 432651, 438080, 438246, 438609, 439350, 439368, 439372, 440232, 440669, 441074, 441110, 441510, 441708, 441723, 441824, 441919, 441930, 441966, 44255, 443018, 443668, 443669,
444133, 444697, 444766, 444777, 445871, 446090, 447786, 447949, 447950, 448146, 449075, 45528, 47017, 50936, 51146, 52436, 5352, 57071, 5816, 58944, 62145, 63817, 64323, 64527, 67929,
68511, 68566, 69881, 70839, 71144, 71303, 71404, 71477, 71764, 71836, 71915, 71935, 72382, 73342, 73360, 73427, 73433, 73829, 74146, 74510, 75187, 75211, 75690, 75799, 76404,
76475, 76601, 76965, 77448, 78002, 78094, 79232, 79374, 79454, 79615, 79955, 80247, 81478, 81755, 81908, 82990, 83034, 83698, 83947, 84522, 84729, 84735, 85426, 85736, 85883,
85961, 86291, 86779, 87459, 88870, 88928, 89049, 89622, 89663, 89756, 91394, 92382, 92387, 92605, 92726, 94358, 94546, 95506, 96774, 96881, 97903, 98279, 98284, 98323, 98520,
99131, 99253, 99802

Regulon: 71307 targets
